# RNA polymerase - Lachnoclostridium sp. YL32
KEGG pathway lacy03020
Organism: Lachnoclostridium sp. YL32 (Prokaryotes > Bacteria > Clostridia > Lachnoclostridium)
Derived from the reference map by orthology, which does not show that the pathway is active here.
Class: Genetic Information Processing > Transcription

[Genes]
A4V08_12395: DNA-directed RNA polymerase subunit beta [K03043; EC 2.7.7.6]
A4V08_12390: DNA-directed RNA polymerase subunit beta' [K03046; EC 2.7.7.6]
A4V08_22225: DNA-directed RNA polymerase subunit alpha [K03040; EC 2.7.7.6]
A4V08_34695: DNA-directed RNA polymerase subunit omega [K03060; EC 2.7.7.6]
